One subsystem of ecModel_batch_improved (Yeast-Species-GEMs, ec_Kluyveromyces_marxianus_GEM), a genome-scale metabolic model of Kluyveromyces marxianus: 7 reactions and 3 genes.

1. 2-aceto-2-hydroxybutanoate synthase (arm)
   2-oxobutanoate + H+ + pyruvate → pmet_r_0016  (mitochondrion)
   Genes: (W0T8S2_KLUMD and W0T7M0_KLUMD) or W0T7M0_KLUMD

2. 2-aceto-2-hydroxybutanoate synthase (No1)
   pmet_r_0016 [mitochondrion] + 1.7253e-05 prot_W0T7M0 [cytoplasm] + 1.7253e-05 prot_W0T8S2 [cytoplasm] → (S)-2-acetyl-2-hydroxybutanoate [mitochondrion] + CO2 [mitochondrion]
   Genes: W0T8S2_KLUMD and W0T7M0_KLUMD

3. 2-aceto-2-hydroxybutanoate synthase (No2)
   pmet_r_0016 [mitochondrion] + 1.7253e-05 prot_W0T7M0 [cytoplasm] → (S)-2-acetyl-2-hydroxybutanoate [mitochondrion] + CO2 [mitochondrion]
   Genes: W0T7M0_KLUMD

4. 3-isopropylmalate dehydrogenase (No1)
   (2R,3S)-3-isopropylmalate + NAD + 3.0694e-05 prot_W0T818 → (2S)-2-isopropyl-3-oxosuccinate + H+ + NADH  (cytoplasm)
   Genes: W0T818_KLUMD

5. acetolactate synthase (arm)
   H+ + 2 pyruvate → pmet_r_0097  (mitochondrion)
   Genes: (W0T8S2_KLUMD and W0T7M0_KLUMD) or W0T7M0_KLUMD

6. acetolactate synthase (No1)
   3.4507e-05 prot_W0T7M0 [cytoplasm] + 3.4507e-05 prot_W0T8S2 [cytoplasm] + pmet_r_0097 [mitochondrion] → 2-acetyllactic acid [mitochondrion] + CO2 [mitochondrion]
   Genes: W0T8S2_KLUMD and W0T7M0_KLUMD

7. acetolactate synthase (No2)
   3.4507e-05 prot_W0T7M0 [cytoplasm] + pmet_r_0097 [mitochondrion] → 2-acetyllactic acid [mitochondrion] + CO2 [mitochondrion]
   Genes: W0T7M0_KLUMD

Genes: W0T8S2_KLUMD, W0T7M0_KLUMD, W0T818_KLUMD

Subsystem: C5-Branched dibasic acid metabolism